Organism: Theobroma cacao. Proteins placed by automatic annotation (unreviewed entries).

Member: prostaglandin-E synthase (EC 5.3.99.3). Genes: TCM_034263 (A0A061FDG2), TCM_012795 (A0A061FW68)
  prostaglandin H2 = prostaglandin E2 [RHEA:12893]
  prostaglandin H2 = (12S)-hydroxy-(5Z,8E,10E)-heptadecatrienoate + malonaldehyde [RHEA:48644]

Pathway: prostaglandin biosynthesis (lipid metabolism) in Theobroma cacao.
